MapMan bin: Protein modification > glycosylation > N-linked glycosylation > dolichol-phosphate-linked oligosaccharide precursor assembly > UDP-N-acetylglucosamine-phosphate transferase (ALG7)
Species: Marchantia polymorpha
Database: MapMan bin assignment (PLAZA 5.0)
Identifier: 18.1.1.4.1
Parent bin: Protein modification > glycosylation > N-linked glycosylation > dolichol-phosphate-linked oligosaccharide precursor assembly

Genes assigned to this bin (1):
- Mapoly0120s0027
